Pathway: Vitamin B6 metabolism - Massilia oculi
KEGG pathway mtim00750
Organism: Massilia oculi (Prokaryotes > Bacteria > Betaproteobacteria > Massilia)
Genes are placed on KEGG's reference pathway by orthology. The organism may not use every step.
Class: Metabolism > Metabolism of cofactors and vitamins

Pyridoxal phosphate biosynthesis, erythrose-4P => pyridoxal-P (module M00124, partly present):
1) D-Erythrose 4-phosphate <=> 4-Phospho-D-erythronate. Reaction R01825. No gene is listed for this step.
2) 4-Phospho-D-erythronate <=> 2-Oxo-3-hydroxy-4-phosphobutanoate. Reaction R04210. No gene is listed for this step.
3) 2-Oxo-3-hydroxy-4-phosphobutanoate <=> O-Phospho-4-hydroxy-L-threonine. O-Phospho-4-hydroxy-L-threonine + 2-Oxoglutarate <=> 2-Oxo-3-hydroxy-4-phosphobutanoate + L-Glutamate (R05085, EC 2.6.1.52). Catalysed by phosphoserine aminotransferase: DIR46_06175.
4) O-Phospho-4-hydroxy-L-threonine => 2-Amino-3-oxo-4-phosphonooxybutyrate. O-Phospho-4-hydroxy-L-threonine + NAD+ <=> 2-Amino-3-oxo-4-phosphonooxybutyrate + NADH + H+ (R05681, EC 1.1.1.262). Catalysed by 4-hydroxythreonine-4-phosphate dehydrogenase: DIR46_15585.
5) 2-Amino-3-oxo-4-phosphonooxybutyrate => 3-Amino-2-oxopropyl phosphate. 2-Amino-3-oxo-4-phosphonooxybutyrate <=> 3-Amino-2-oxopropyl phosphate + CO2 (R07406, EC 1.1.1.262). Catalysed by 4-hydroxythreonine-4-phosphate dehydrogenase: DIR46_15585.
6) 3-Amino-2-oxopropyl phosphate => Pyridoxine phosphate. 3-Amino-2-oxopropyl phosphate + 1-Deoxy-D-xylulose 5-phosphate <=> Pyridoxine phosphate + Orthophosphate + 2 H2O (R05838, EC 2.6.99.2). Catalysed by pyridoxine 5-phosphate synthase: DIR46_22685.
7) Pyridoxine phosphate => Pyridoxal phosphate. Pyridoxine phosphate + Oxygen <=> Hydrogen peroxide + Pyridoxal phosphate (R00278, EC 1.4.3.5). Catalysed by pyridoxamine 5'-phosphate oxidase: pdxH (DIR46_16270).

Further reactions:
  O-Phospho-4-hydroxy-L-threonine => 4-Hydroxy-L-threonine. O-Phospho-4-hydroxy-L-threonine + H2O <=> 4-Hydroxy-L-threonine + Orthophosphate (R05086, EC 4.2.3.1). Catalysed by threonine synthase: DIR46_01265.
  Pyridoxine <=> Pyridoxal. Pyridoxine + NADP+ <=> Pyridoxal + NADPH + H+ (R01708, EC 1.1.1.65). Catalysed by pyridoxine 4-dehydrogenase: DIR46_15075.
  Pyridoxine <=> Pyridoxal. Pyridoxine + Oxygen <=> Pyridoxal + Hydrogen peroxide (R01711, EC 1.4.3.5). Catalysed by pyridoxamine 5'-phosphate oxidase: pdxH.
  Pyridoxamine phosphate => Pyridoxal phosphate. Pyridoxamine phosphate + H2O + Oxygen <=> Pyridoxal phosphate + Ammonia + Hydrogen peroxide (R00277, EC 1.4.3.5). Catalysed by pyridoxamine 5'-phosphate oxidase: pdxH.
  Pyridoxamine <=> Pyridoxal. Pyridoxamine + H2O + Oxygen <=> Pyridoxal + Ammonia + Hydrogen peroxide (R01710, EC 1.4.3.5). Catalysed by pyridoxamine 5'-phosphate oxidase: pdxH.
